Pathway: Arginine and proline metabolism - Francisella salimarina
KEGG pathway fsr00330
Organism: Francisella salimarina (Prokaryotes > Bacteria > other Gammaproteobacteria > Francisella)
Projected from a reference pathway through KEGG orthologs, so not all of it need apply to this organism.
Class: Metabolism > Amino acid metabolism

Proline biosynthesis, glutamate => proline (module M00015, complete in this genome)
1. L-Glutamate => L-Glutamyl 5-phosphate. ATP + L-Glutamate <=> ADP + L-Glutamyl 5-phosphate (R00239, EC 2.7.2.11). Catalysed by glutamate 5-kinase: proB (KQR59_01025).
2. L-Glutamyl 5-phosphate => L-Glutamate 5-semialdehyde. L-Glutamate 5-semialdehyde + Orthophosphate + NADP+ <=> L-Glutamyl 5-phosphate + NADPH + H+ (R03313, EC 1.2.1.41). Catalysed by glutamate-5-semialdehyde dehydrogenase: KQR59_01030.
3. L-Glutamate 5-semialdehyde <=> (S)-1-Pyrroline-5-carboxylate. L-Glutamate 5-semialdehyde <=> (S)-1-Pyrroline-5-carboxylate + H2O (R03314). Non-enzymatic.
4. (S)-1-Pyrroline-5-carboxylate <=> L-Proline. L-Proline + NADP+ <=> (S)-1-Pyrroline-5-carboxylate + NADPH + H+ (R01251, EC 1.5.1.2). Catalysed by pyrroline-5-carboxylate reductase: KQR59_07650.

Proline degradation, proline => glutamate (module M00970, complete in this genome)
1. L-Proline => (S)-1-Pyrroline-5-carboxylate. L-Proline + Quinone <=> (S)-1-Pyrroline-5-carboxylate + Hydroquinone (R01253, EC 1.5.5.2). Catalysed by RHH-type transcriptional regulator, proline utilization regulon repressor / proline dehydrogenase / delta 1-pyrroline-5-carboxylate dehydrogenase: putA (KQR59_05560).
2. (S)-1-Pyrroline-5-carboxylate <=> L-Glutamate 5-semialdehyde. L-Glutamate 5-semialdehyde <=> (S)-1-Pyrroline-5-carboxylate + H2O (R03314). Non-enzymatic.
3. L-Glutamate 5-semialdehyde => L-Glutamate. L-Glutamate 5-semialdehyde + NADP+ + H2O <=> L-Glutamate + NADPH + H+ (R13148, EC 1.2.1.88). Catalysed by RHH-type transcriptional regulator, proline utilization regulon repressor / proline dehydrogenase / delta 1-pyrroline-5-carboxylate dehydrogenase: putA.

Proline metabolism (module M00972, partly present)
1. L-Ornithine <=> L-Glutamate 5-semialdehyde. L-Ornithine + 2-Oxoglutarate <=> L-Glutamate 5-semialdehyde + L-Glutamate (R00667, EC 2.6.1.13). Catalysed by ornithine--oxo-acid transaminase: rocD (KQR59_01305).
2. L-Glutamate 5-semialdehyde <=> (S)-1-Pyrroline-5-carboxylate. L-Glutamate 5-semialdehyde <=> (S)-1-Pyrroline-5-carboxylate + H2O (R03314). Non-enzymatic.
3. (S)-1-Pyrroline-5-carboxylate <=> L-Proline. L-Proline + NAD+ <=> (S)-1-Pyrroline-5-carboxylate + NADH + H+ (R01248, EC 1.5.1.2). Catalysed by pyrroline-5-carboxylate reductase: KQR59_07650. Alternatively: Reaction R01251 (KQR59_07650), as in step 4 of module M00015.
4. L-Proline => (S)-1-Pyrroline-5-carboxylate. Reaction R01253 (putA), as in step 1 of module M00970.

Further reactions
- L-Arginine => L-Ornithine. L-Arginine + H2O <=> L-Ornithine + Urea (R00551, EC 3.5.3.1). Catalysed by arginase: KQR59_07535.
- L-Glutamate 5-semialdehyde => L-Glutamate. L-Glutamate 5-semialdehyde + NAD+ + H2O <=> L-Glutamate + NADH + H+ (R00245, EC 1.2.1.88). Catalysed by RHH-type transcriptional regulator, proline utilization regulon repressor / proline dehydrogenase / delta 1-pyrroline-5-carboxylate dehydrogenase: putA.
- (S)-1-Pyrroline-5-carboxylate => L-Glutamate. (S)-1-Pyrroline-5-carboxylate + NAD+ + 2 H2O <=> L-Glutamate + NADH + H+ (R00707, EC 1.2.1.88). Catalysed by RHH-type transcriptional regulator, proline utilization regulon repressor / proline dehydrogenase / delta 1-pyrroline-5-carboxylate dehydrogenase: putA.
- L-1-Pyrroline-3-hydroxy-5-carboxylate => Hydroxyproline. Hydroxyproline + NAD+ <=> L-1-Pyrroline-3-hydroxy-5-carboxylate + NADH + H+ (R03291, EC 1.5.1.2). Catalysed by pyrroline-5-carboxylate reductase: KQR59_07650.
- L-1-Pyrroline-3-hydroxy-5-carboxylate => Hydroxyproline. Hydroxyproline + NADP+ <=> L-1-Pyrroline-3-hydroxy-5-carboxylate + NADPH + H+ (R03293, EC 1.5.1.2). Catalysed by pyrroline-5-carboxylate reductase: KQR59_07650.
- L-4-Hydroxyglutamate semialdehyde => L-erythro-4-Hydroxyglutamate. L-erythro-4-Hydroxyglutamate + NADH + H+ <=> L-4-Hydroxyglutamate semialdehyde + NAD+ + H2O (R05051, EC 1.2.1.88). Catalysed by RHH-type transcriptional regulator, proline utilization regulon repressor / proline dehydrogenase / delta 1-pyrroline-5-carboxylate dehydrogenase: putA.
- L-erythro-4-Hydroxyglutamate => (4R)-4-Hydroxy-2-oxoglutarate. L-erythro-4-Hydroxyglutamate + 2-Oxoglutarate <=> (4R)-4-Hydroxy-2-oxoglutarate + L-Glutamate (R05052, EC 2.6.1.1). Catalysed by aspartate aminotransferase: KQR59_01990, KQR59_05645, KQR59_09095.
- L-1-Pyrroline-3-hydroxy-5-carboxylate => L-erythro-4-Hydroxyglutamate. L-1-Pyrroline-3-hydroxy-5-carboxylate + NAD+ + 2 H2O <=> L-erythro-4-Hydroxyglutamate + NADH + H+ (R04444, EC 1.2.1.88). Catalysed by RHH-type transcriptional regulator, proline utilization regulon repressor / proline dehydrogenase / delta 1-pyrroline-5-carboxylate dehydrogenase: putA.
- L-1-Pyrroline-3-hydroxy-5-carboxylate => L-erythro-4-Hydroxyglutamate. L-1-Pyrroline-3-hydroxy-5-carboxylate + NADP+ + 2 H2O <=> L-erythro-4-Hydroxyglutamate + NADPH + H+ (R04445, EC 1.2.1.88). Catalysed by RHH-type transcriptional regulator, proline utilization regulon repressor / proline dehydrogenase / delta 1-pyrroline-5-carboxylate dehydrogenase: putA.
- L-Ornithine <=> L-Proline. L-Ornithine <=> L-Proline + Ammonia (R00671, EC 4.3.1.12). Catalysed by ornithine cyclodeaminase: KQR59_07540.
- Peptide => L-Proline. Peptide + H2O <=> L-Proline + Peptide (R00135, EC 3.4.11.5). Catalysed by proline iminopeptidase: pip (KQR59_09130).

Modules complete in this genome
- Proline biosynthesis, glutamate => proline (M00015)
- Proline degradation, proline => glutamate (M00970)
